Pathway: Lipopolysaccharide biosynthesis - Candidatus Profftia lariciata
KEGG pathway plar00540
Organism: Candidatus Profftia lariciata (Prokaryotes > Bacteria > Enterobacteria > Profftia)
The steps and any description are KEGG's general ones. This genome's genes are matched to them by orthology.
Class: Metabolism > Glycan biosynthesis and metabolism

## KDO2-lipid A biosynthesis, Raetz pathway, LpxL-LpxM type (module M00060, partly present)
1. UDP-N-acetyl-alpha-D-glucosamine => UDP-3-O-(3-hydroxytetradecanoyl)-N-acetylglucosamine. (3R)-3-Hydroxytetradecanoyl-[acyl-carrier protein] + UDP-N-acetyl-alpha-D-glucosamine <=> Acyl-carrier protein + UDP-3-O-(3-hydroxytetradecanoyl)-N-acetylglucosamine (R04567, EC 2.3.1.129). Catalysed by UDP-N-acetylglucosamine acyltransferase: lpxA (GII40_00353).
2. UDP-3-O-(3-hydroxytetradecanoyl)-N-acetylglucosamine => UDP-3-O-(3-hydroxytetradecanoyl)-D-glucosamine. UDP-3-O-(3-hydroxytetradecanoyl)-N-acetylglucosamine + H2O <=> UDP-3-O-(3-hydroxytetradecanoyl)-D-glucosamine + Acetate (R04587, EC 3.5.1.108). Catalysed by UDP-3-O-[3-hydroxymyristoyl] N-acetylglucosamine deacetylase: lpxC (GII40_00180).
3. UDP-3-O-(3-hydroxytetradecanoyl)-D-glucosamine => UDP-2,3-bis(3-hydroxytetradecanoyl)glucosamine. UDP-3-O-(3-hydroxytetradecanoyl)-D-glucosamine + (3R)-3-Hydroxytetradecanoyl-[acyl-carrier protein] <=> UDP-2,3-bis(3-hydroxytetradecanoyl)glucosamine + Acyl-carrier protein (R04550, EC 2.3.1.191). Catalysed by UDP-3-O-[3-hydroxymyristoyl] glucosamine N-acyltransferase: lpxD (GII40_00355).
4. UDP-2,3-bis(3-hydroxytetradecanoyl)glucosamine => Lipid X. UDP-2,3-bis(3-hydroxytetradecanoyl)glucosamine + H2O <=> UMP + Lipid X (R04549, EC 3.6.1.54). Catalysed by UDP-2,3-diacylglucosamine hydrolase: lpxH (GII40_00245).
5. UDP-2,3-bis(3-hydroxytetradecanoyl)glucosamine + Lipid X => Lipid A disaccharide. UDP-2,3-bis(3-hydroxytetradecanoyl)glucosamine + Lipid X <=> UDP + Lipid A disaccharide (R04606, EC 2.4.1.182). Catalysed by lipid-A-disaccharide synthase: lpxB (GII40_00352).
6. Lipid A disaccharide => 2,3,2'3'-Tetrakis(3-hydroxytetradecanoyl)-D-glucosaminyl-1,6-beta-D-glucosamine 1,4'-bisphosphate. ATP + Lipid A disaccharide <=> ADP + 2,3,2'3'-Tetrakis(3-hydroxytetradecanoyl)-D-glucosaminyl-1,6-beta-D-glucosamine 1,4'-bisphosphate (R04657, EC 2.7.1.130). Catalysed by tetraacyldisaccharide 4'-kinase: lpxK (GII40_00260).
7. 2,3,2'3'-Tetrakis(3-hydroxytetradecanoyl)-D-glucosaminyl-1,6-beta-D-glucosamine 1,4'-bisphosphate => 3-Deoxy-D-manno-octulosonyl-lipid IV(A). 2,3,2'3'-Tetrakis(3-hydroxytetradecanoyl)-D-glucosaminyl-1,6-beta-D-glucosamine 1,4'-bisphosphate + CMP-3-deoxy-D-manno-octulosonate <=> 3-Deoxy-D-manno-octulosonyl-lipid IV(A) + CMP (R04658, EC 2.4.99.12). Catalysed by 3-deoxy-D-manno-octulosonic-acid transferase: waaA (GII40_00126).
8. 3-Deoxy-D-manno-octulosonyl-lipid IV(A) => KDO2-lipid IVA. 3-Deoxy-D-manno-octulosonyl-lipid IV(A) + CMP-3-deoxy-D-manno-octulosonate <=> KDO2-lipid IVA + CMP (R05074, EC 2.4.99.13). Catalysed by 3-deoxy-D-manno-octulosonic-acid transferase: waaA.
9. KDO2-lipid IVA => Lauroyl-KDO2-lipid IV(A). Dodecanoyl-[acyl-carrier protein] + KDO2-lipid IVA <=> Lauroyl-KDO2-lipid IV(A) + Acyl-carrier protein (R05146, EC 2.3.1.241). Catalysed by Kdo2-lipid IVA lauroyltransferase/acyltransferase: lpxL (GII40_00119).
10. Lauroyl-KDO2-lipid IV(A) => KDO2-lipid A. Reaction R05075. No gene is listed for this step.

## Further reactions
- Octadecanoyl-[acyl-carrier protein] + H. pylori KDO2-lipid IVA <=> Stearoyl-KDO2-lipid IVA + Acyl-carrier protein (R12193, EC 2.3.1.-). Catalysed by Kdo2-lipid IVA lauroyltransferase/acyltransferase: lpxL.
- 3-Deoxy-D-manno-octulosonyl-lipid IV(A) + CMP-3-deoxy-D-manno-octulosonate <=> Di[3-deoxy-D-manno-octulosonyl]-lipid IV(A) + CMP (R06285, EC 2.4.99.13). Catalysed by 3-deoxy-D-manno-octulosonic-acid transferase: waaA.

## Other genes on the map
- rfaC (GII40_00272): Lipopolysaccharide heptosyltransferase 1 [K02841; EC 2.4.99.23]
- rfaF (GII40_00273): ADP-heptose--LPS heptosyltransferase 2 [K02843; EC 2.4.99.24]
- rfaG (GII40_00125): Lipopolysaccharide core biosynthesis protein RfaG [K02844; EC 2.4.1.-]
- gspA (GII40_00124): General stress protein [K03278; EC 2.4.1.44]
